# Glycerophospholipid metabolism - Maniola jurtina (meadow brown)
KEGG pathway mju00564
Organism: Maniola jurtina (meadow brown) (Eukaryotes > Animals > Insects > Lepidoptera)
Genes are placed on KEGG's reference pathway by orthology. The organism may not use every step.
Class: Metabolism > Lipid metabolism

Phosphatidylcholine (PC) biosynthesis, choline => PC (module M00090, complete in this genome):
1. Choline => Choline phosphate. ATP + Choline <=> ADP + Choline phosphate (R01021, EC 2.7.1.32). Catalysed by choline/ethanolamine kinase: 123871237.
2. Choline phosphate => CDP-choline. CTP + Choline phosphate <=> Diphosphate + CDP-choline (R01890, EC 2.7.7.15). Catalysed by choline-phosphate cytidylyltransferase: 123864797.
3. CDP-choline => Phosphatidylcholine. CDP-choline + 1,2-Diacyl-sn-glycerol <=> CMP + Phosphatidylcholine (R01321, EC 2.7.8.2). Catalysed by choline/ethanolamine phosphotransferase: bbc (123865961).

Phosphatidylethanolamine (PE) biosynthesis, ethanolamine => PE (module M00092, complete in this genome):
1. Ethanolamine => Ethanolamine phosphate. ATP + Ethanolamine <=> ADP + Ethanolamine phosphate (R01468, EC 2.7.1.82). Catalysed by ethanolamine kinase: eas (123866390); choline/ethanolamine kinase: 123871237.
2. Ethanolamine phosphate => CDP-ethanolamine. CTP + Ethanolamine phosphate <=> Diphosphate + CDP-ethanolamine (R02038, EC 2.7.7.14). Catalysed by ethanolamine-phosphate cytidylyltransferase: Pect (123868424).
3. CDP-ethanolamine => Phosphatidylethanolamine. CDP-ethanolamine + 1,2-Diacyl-sn-glycerol <=> CMP + Phosphatidylethanolamine (R02057, EC 2.7.8.1). Catalysed by ethanolaminephosphotransferase: 123865776, 123869640; choline/ethanolamine phosphotransferase: bbc.

Phosphatidylethanolamine (PE) biosynthesis, PA => PS => PE (module M00093, partly present):
1. Phosphatidate => CDP-diacylglycerol. CTP + Phosphatidate <=> Diphosphate + CDP-diacylglycerol (R01799, EC 2.7.7.41). Catalysed by phosphatidate cytidylyltransferase: Cds (123866954).
2. CDP-diacylglycerol => Phosphatidylserine. Reaction R01800. No gene is listed for this step.
3. Phosphatidylserine => Phosphatidylethanolamine. Phosphatidylserine <=> Phosphatidylethanolamine + CO2 (R02055, EC 4.1.1.65). Catalysed by phosphatidylserine decarboxylase: Pisd (123879706).

Further reactions:
- Choline => Acetylcholine. Acetyl-CoA + Choline <=> CoA + Acetylcholine (R01023, EC 2.3.1.6). Catalysed by choline O-acetyltransferase: ChAT (123869110).
- Acetylcholine => Choline. Acetylcholine + H2O <=> Choline + Acetate (R01026, EC 3.1.1.7). Catalysed by acetylcholinesterase: ace1 (123864373), ace2 (123867534), 123869447.
- Phosphatidylcholine => Phosphatidate. Phosphatidylcholine + H2O <=> Phosphatidate + Choline (R01310, EC 3.1.4.4). Catalysed by phospholipase D1/2: Pld (123866039); phospholipase D3/4: 123870193.
- Phosphatidate => 1,2-Diacyl-sn-glycerol. Phosphatidate + H2O <=> 1,2-Diacyl-sn-glycerol + Orthophosphate (R02239, EC 3.1.3.4). Catalysed by phospholipid phosphatase: 123875747, 123875751, 123875756, 123876012, 123876013, 123876014; phosphatidate phosphatase LPIN: Lpin (123873998); diacylglycerol diphosphate phosphatase / phosphatidate phosphatase: Alg10 (123878839).
- 1,2-Diacyl-sn-glycerol => Phosphatidate. ATP + 1,2-Diacyl-sn-glycerol <=> ADP + Phosphatidate (R02240, EC 2.7.1.107). Catalysed by diacylglycerol kinase (ATP): 123864360, rdgA (123866080), 123868787, Dgkepsilon (123871796), Dgk (123878970).
- Phosphatidylcholine => 1-Acyl-sn-glycero-3-phosphocholine. Phosphatidylcholine + H2O <=> 1-Acyl-sn-glycero-3-phosphocholine + Fatty acid (R01315, EC 3.1.1.4). Catalysed by secretory phospholipase A2: 123868768, 123871415, GXIVsPLA2 (123873959), 123878878; phospholipase B1, membrane-associated: 123867582; calcium-independent phospholipase A2: iPLA2-VIA (123868051).
- 1-Acyl-sn-glycero-3-phosphocholine => Phosphatidylcholine. Acyl-CoA + 1-Acyl-sn-glycero-3-phosphocholine <=> CoA + Phosphatidylcholine (R01318, EC 2.3.1.23). Catalysed by lysophosphatidylcholine acyltransferase / lyso-PAF acetyltransferase: LPCAT (123868399); lysophospholipid acyltransferase 5: nes (123880216).
- 1-Acyl-sn-glycero-3-phosphocholine => sn-Glycero-3-phosphocholine. 1-Acyl-sn-glycero-3-phosphocholine + H2O <=> sn-Glycero-3-phosphocholine + Fatty acid (R02746, EC 3.1.1.5). Catalysed by lysophospholipase III: 123865692; phospholipase B1, membrane-associated: 123867582; lysophospholipid hydrolase: sws (123864417).
- sn-Glycero-3-phosphocholine => sn-Glycerol 3-phosphate + Choline. sn-Glycero-3-phosphocholine + H2O <=> Choline + sn-Glycerol 3-phosphate (R01030, EC 3.1.4.2, 3.1.4.46). Catalysed by glycerophosphoryl diester phosphodiesterase: 123864344, 123864345; glycerophosphocholine phosphodiesterase GPCPD1: 123866835.
- sn-Glycerol 3-phosphate <=> Glycerone phosphate. sn-Glycerol 3-phosphate + NAD+ <=> Glycerone phosphate + NADH + H+ (R00842, EC 1.1.1.8). Catalysed by glycerol-3-phosphate dehydrogenase (NAD+): Gpdh1 (123867846).
- Glycerone phosphate => Acylglycerone phosphate. Acyl-CoA + Glycerone phosphate <=> CoA + Acylglycerone phosphate (R01013, EC 2.3.1.42). Catalysed by glyceronephosphate O-acyltransferase: Dhap-at (123875025).
- 1-Acyl-sn-glycerol 3-phosphate => Phosphatidate. Phosphatidate + CoA <=> 1-Acyl-sn-glycerol 3-phosphate + Acyl-CoA (R02241, EC 2.3.1.51). Catalysed by lysophosphatidate acyltransferase: Agpat1 (123864158), 123864888, 123864889, 123864892; lysocardiolipin and lysophospholipid acyltransferase: 123870413; lysophospholipid acyltransferase 1/2: oys (123871797); lysophosphatidic acid acyltransferase / lysophosphatidylinositol acyltransferase: 123866935.
- sn-Glycerol 3-phosphate <=> Glycerone phosphate. sn-Glycerol 3-phosphate + FAD <=> Glycerone phosphate + FADH2 (R00848, EC 1.1.5.3). Catalysed by glycerol-3-phosphate dehydrogenase: Gpo1 (123865970).
- sn-Glycerol 3-phosphate => 1-Acyl-sn-glycerol 3-phosphate. sn-Glycerol 3-phosphate + Acyl-CoA <=> 1-Acyl-sn-glycerol 3-phosphate + CoA (R00851, EC 2.3.1.15). Catalysed by glycerol-3-phosphate O-acyltransferase 1/2: mino (123877717); glycerol-3-phosphate O-acyltransferase 3/4: Gpat4 (123878516).
- Phosphatidylcholine => Phosphatidylserine. Phosphatidylcholine + L-Serine <=> Phosphatidylserine + Choline (R07377). Catalysed by phosphatidylserine synthase 1: l(3)77CDf (123865463).
- 2-Acyl-sn-glycero-3-phosphocholine => sn-Glycero-3-phosphocholine. 2-Acyl-sn-glycero-3-phosphocholine + H2O <=> sn-Glycero-3-phosphocholine + Fatty acid (R02747, EC 3.1.1.5). Catalysed by lysophospholipase II: Apt1 (123867971); phospholipase B1, membrane-associated: 123867582; lysophospholipid hydrolase: sws.
- Phosphatidylethanolamine => Phosphatidate. Phosphatidylethanolamine + H2O <=> Ethanolamine + Phosphatidate (R02051, EC 3.1.4.4). Catalysed by phospholipase D1/2: Pld; phospholipase D3/4: 123870193.
- Phosphatidylethanolamine => Ethanolamine phosphate + 1,2-Diacyl-sn-glycerol. Phosphatidylethanolamine + H2O <=> 1,2-Diacyl-sn-glycerol + Ethanolamine phosphate (R02052, EC 3.1.4.62). Catalysed by sphingomyelin synthase / ceramide phosphoethanolamine synthase / phosphatidylethanolamine phospholipase C: 123865960; ceramide phosphoethanolamine synthase / phosphatidylethanolamine phospholipase C: 123867174.
- Ethanolamine phosphate => Acetaldehyde. Ethanolamine phosphate + H2O <=> Acetaldehyde + Ammonia + Orthophosphate (R00748, EC 4.2.3.2). Catalysed by ethanolamine-phosphate phospho-lyase: 123867820.
- Phosphatidylethanolamine => 1-Acyl-sn-glycero-3-phosphoethanolamine. Phosphatidylethanolamine + H2O <=> 1-Acyl-sn-glycero-3-phosphoethanolamine + Fatty acid (R02053, EC 3.1.1.4). Catalysed by secretory phospholipase A2: 123868768, 123871415, GXIVsPLA2, 123878878; phospholipase B1, membrane-associated: 123867582; calcium-independent phospholipase A2: iPLA2-VIA.
- 1-Acyl-sn-glycero-3-phosphoethanolamine => sn-Glycero-3-phosphoethanolamine. 1-Acyl-sn-glycero-3-phosphoethanolamine + H2O <=> Fatty acid + sn-Glycero-3-phosphoethanolamine (R03416, EC 3.1.1.5). Catalysed by phospholipase B1, membrane-associated: 123867582; lysophospholipid hydrolase: sws.
- sn-Glycero-3-phosphoethanolamine => Ethanolamine + sn-Glycerol 3-phosphate. sn-Glycero-3-phosphoethanolamine + H2O <=> Ethanolamine + sn-Glycerol 3-phosphate (R01470, EC 3.1.4.2, 3.1.4.46). Catalysed by glycerophosphoryl diester phosphodiesterase: 123864344, 123864345; glycerophosphocholine phosphodiesterase GPCPD1: 123866835.
- 1-Acyl-sn-glycero-3-phosphoethanolamine => Phosphatidylethanolamine. Phosphatidylethanolamine + CoA <=> 1-Acyl-sn-glycero-3-phosphoethanolamine + Acyl-CoA (R04480, EC 2.3.1.23). Catalysed by lysophospholipid acyltransferase 5: nes; lysophospholipid acyltransferase 1/2: oys.
- 2-Acyl-sn-glycero-3-phosphoethanolamine => sn-Glycero-3-phosphoethanolamine. 2-Acyl-sn-glycero-3-phosphoethanolamine + H2O <=> Fatty acid + sn-Glycero-3-phosphoethanolamine (R03417, EC 3.1.1.5). Catalysed by lysophospholipase II: Apt1; phospholipase B1, membrane-associated: 123867582; lysophospholipid hydrolase: sws.
- CDP-diacylglycerol => Phosphatidylglycerophosphate. CDP-diacylglycerol + sn-Glycerol 3-phosphate <=> CMP + Phosphatidylglycerophosphate (R01801, EC 2.7.8.5). Catalysed by CDP-diacylglycerol---glycerol-3-phosphate 3-phosphatidyltransferase: PGS1 (123871951).
- CDP-diacylglycerol + Phosphatidylglycerol => Cardiolipin. Phosphatidylglycerol + CDP-diacylglycerol <=> Cardiolipin + CMP (R02030, EC 2.7.8.41). Catalysed by cardiolipin synthase (CMP-forming): CLS (123875055).
- Monolysocardiolipin => Cardiolipin. Acyl-CoA + Monolysocardiolipin <=> CoA + Cardiolipin (R09037, EC 2.3.1.-). Catalysed by lysocardiolipin and lysophospholipid acyltransferase: 123870413.
- CDP-diacylglycerol => 1-Phosphatidyl-D-myo-inositol. CDP-diacylglycerol + myo-Inositol <=> CMP + 1-Phosphatidyl-D-myo-inositol (R01802, EC 2.7.8.11). Catalysed by CDP-diacylglycerol--inositol 3-phosphatidyltransferase: Pis (123870951).
- 1-Acylglycerophosphoinositol => 1-Phosphatidyl-D-myo-inositol. Acyl-CoA + 1-Acylglycerophosphoinositol <=> CoA + 1-Phosphatidyl-D-myo-inositol (R09034, EC 2.3.1.-). Catalysed by lysocardiolipin and lysophospholipid acyltransferase: 123870413; lysophospholipid acyltransferase 7: frj (123872187), 123872816; lysophosphatidic acid acyltransferase / lysophosphatidylinositol acyltransferase: 123866935.
- 1-Acyl-sn-glycero-3-phosphoserine => Phosphatidylserine. Acyl-CoA + 1-Acyl-sn-glycero-3-phosphoserine <=> CoA + Phosphatidylserine (R09035, EC 2.3.1.-). Catalysed by lysophospholipid acyltransferase 5: nes; lysophospholipid acyltransferase 1/2: oys.
- 1-Acyl-sn-glycero-3-phosphoglycerol => Phosphatidylglycerol. Acyl-CoA + 1-Acyl-sn-glycero-3-phosphoglycerol <=> CoA + Phosphatidylglycerol (R09036, EC 2.3.1.-). Catalysed by lysophosphatidylcholine acyltransferase / lyso-PAF acetyltransferase: LPCAT; lysocardiolipin and lysophospholipid acyltransferase: 123870413; lysophosphatidylglycerol acyltransferase 1: 123873193.

Modules complete in this genome:
- Phosphatidylcholine (PC) biosynthesis, choline => PC (M00090)
- Phosphatidylethanolamine (PE) biosynthesis, ethanolamine => PE (M00092)
